Phosphatidylserine biosynthesis in Thelohanellus kitauei

Class: Phospholipid metabolism. Proteins placed by automatic annotation (unreviewed entries).

Member: L-serine-phosphatidylethanolamine phosphatidyltransferase (EC 2.7.8.29). Genes: RF11_05877 (A0A0C2MA19)
  a 1,2-diacyl-sn-glycero-3-phosphoethanolamine + L-serine = a 1,2-diacyl-sn-glycero-3-phospho-L-serine + ethanolamine [RHEA:27606]
